# Exopolysaccharide biosynthesis - Leucobacter denitrificans
KEGG pathway ldn00543
Organism: Leucobacter denitrificans (Prokaryotes > Bacteria > Actinomycetota > Leucobacter)
The steps and any description are KEGG's general ones. This genome's genes are matched to them by orthology.
Class: Metabolism > Glycan biosynthesis and metabolism

Genes
* H9L06_10995: UDP-phosphate alpha-N-acetyl-D-fucosaminephosphotransferase [K02851; EC 2.7.8.33, 2.7.8.35]
* H9L06_11090: undecaprenyl/decaprenyl-phosphate alpha-N-acetylglucosaminyl 1-phosphate transferase [K02851; EC 2.7.8.33, 2.7.8.35]
* H9L06_05385: serine acetyltransferase [K00640; EC 2.3.1.30]
* cysE (H9L06_11070): serine O-acetyltransferase [K00640; EC 2.3.1.30]
* H9L06_00420: glycosyltransferase family 2 protein [K16557; EC 2.4.-.-]
